Lipid metabolism > fatty acid biosynthesis > acetyl-CoA generation > plastidial pyruvate kinase
Tarenaya hassleriana, MapMan bin assignment (PLAZA 5.0)

Identifier: 5.1.2.1
Parent bin: Lipid metabolism > fatty acid biosynthesis > acetyl-CoA generation

Genes assigned to this bin (5):
THA.LOC104798471, THA.LOC104822803, THA.LOC104814428, THA.LOC104808583, THA.LOC104825124
